# Flagellar assembly - Paenibacillus stellifer
KEGG pathway pste02040
Organism: Paenibacillus stellifer (Prokaryotes > Bacteria > Bacilli > Paenibacillus)
Derived from the reference map by orthology, which does not show that the pathway is active here.
Only part of this genome's gene assignments is listed here.
Class: Cellular Processes > Cell motility

[Genes]
* PSTEL_16470: flagellar basal body rod protein FlgC [K02388]
* flgG (PSTEL_16415): flagellar hook protein FlgE [K02390]
* PSTEL_25030: flagellar hook protein [K02397]
* flhA (PSTEL_16360): flagellar biosynthesis protein FlhA [K02400]
* PSTEL_16315: RNA polymerase sigma factor SigD [K02405]
* fliI (PSTEL_16445): ATP synthase [K02412; EC 7.4.2.8]
* PSTEL_16370: flagellar biosynthesis protein FliR [K02421]
* PSTEL_24610: flagellar motor protein [K02557]
